Organism: Brassica oleracea
Source: MapMan bin assignment (PLAZA 5.0)

Genes assigned to this bin (1):
- BolC9t54487H

MapMan bin: Cell wall organisation > sporopollenin > biosynthesis > acyl-CoA synthetase (ACS5)
Identifier: 21.8.1.3
Parent bin: Cell wall organisation > sporopollenin > biosynthesis
